One subsystem of Gut microbiome atlas model msp_1381, a genome-scale metabolic model of Agathobaculum sp. Marseille-P4005 (metagenomic species pangenome msp_1381): 6 reactions.
The model file names no subsystems; reactions are grouped by the subsystem or pathway that their identifiers have in BiGG, VMH, KEGG or MetaCyc, so a group may be only a fragment of its pathway.

1. D-Glucitol:NAD+ 2-oxidoreductase, EC 1.1.1.14, 1.1.1.15
   NAD + Sorbitol ⇌ NADH + H+ + D-Fructose  (cytosol)

2. ATP:D-fructose-1-phosphate 6-phosphotransferase, EC 2.7.1.56
   ATP + D-fructose-1-phosphate → ADP + D-fructose-1,6-bisphosphate  (cytosol)

3. L-Fuculose-1-phosphate lactaldehyde-lyase, EC 4.1.2.17
   L-Fuculose1-phosphate ⇌ Glycerone-phosphate + L-Lactaldehyde  (cytosol)

4. D-Fructose 1-phosphate D-glyceraldehyde-3-phosphate-lyase, EC 4.1.2.13
   D-fructose-1-phosphate → Glycerone-phosphate + D-Glyceraldehyde  (cytosol)

5. ATP:D-glyceraldehyde 3-phosphotransferase, EC 2.7.1.28
   ATP + D-Glyceraldehyde → ADP + Glyceraldehyde3-phosphate  (cytosol)

6. Protein-N(pai)-phosphohistidine:sugar N(pai)-phosphotransferase, EC 2.7.1.69
   H+ + D-Mannitol + Protein N-pros-phosphohistidine → D-mannitol-1-phosphate + Protein histidine  (cytosol)

Subsystem: Fructose and mannose metabolism